Organism: Gallus gallus

Receptors in cell-cell communication lists:
LRP1 (Low-density lipoprotein receptor-related protein 1): listed by ConnectomeDB2025; inferred from the human pair; PMID 27925208
TLR4: listed by ConnectomeDB2025; inferred from the human pair; PMID 27925208

Ligand: HSPA4